Organism: Triticum aestivum
Source: MapMan bin assignment (PLAZA 5.0)

Genes assigned to this bin (3):
- LOC123132472 (probable thiamine biosynthetic bifunctional enzyme, chloroplastic)
- LOC123136540 (probable thiamine biosynthetic bifunctional enzyme, chloroplastic)
- LOC123144049 (probable thiamine biosynthetic bifunctional enzyme, chloroplastic)

MapMan bin: Coenzyme metabolism > thiamine pyrophosphate biosynthesis > hydroxymethylpyrimidine diphosphate biosynthesis > bifunctional hydroxymethylpyrimidine kinase and thiamine-phosphate diphosphorylase (Th1)
Identifier: 7.2.1.2
Parent bin: Coenzyme metabolism > thiamine pyrophosphate biosynthesis > hydroxymethylpyrimidine diphosphate biosynthesis
